TCA cycle II (plants and fungi)

Organism: Corchorus capsularis
Source: CcapsularisCyc enzyme list, placed on PMN pathways by enzyme name (computationally predicted pathway/genome database)

Identifier: PWY-5690
Synonyms: TCA cycle -- aerobic respiration; tricarboxylic acid cycle; citric acid cycle; Szent-Gyorgyi-Krebs cycle; Krebs cycle
Pathway class: TCA cycle
Part of: superpathway of cytosolic glycolysis (plants), pyruvate dehydrogenase and TCA cycle
Evidence in the reference record: computational

Summary (from the reference record of this pathway):
One of the main differences between the eukaryotic TCA cycle (described in this pathway) and the prokaryotic TCA cycle I (prokaryotic) is that the later contains an alternative route between (S)-malate and oxaloacetate, catalyzed by the enzyme malate:quinone oxidoreductase (EC 1.1.99.16). That enzyme is found in some bacteria, but is absence from most eukaryotes, in which the reaction is catalyzed only by the mitochondrial malate dehydrogenase (EC 1.1.1.37). Another difference concerns the enzyme isocitrate dehydrogenase. Prokaryotes possess only an isocitrate dehydrogenase (NADP-dependent) form, which supports both respiration via the TCA cycle and glutamate biosynthesis for anabolic reactions. Eukaryotes, on the other hand, have two types of the enzyme - NADP-dependent forms (EC 1.1.1.42) and NAD-dependent forms (EC 1.1.1.41). It has been shown that the NADP-dependent enzymes are involved primarily in glutamate biosynthesis, while the NAD-dependent enzymes are involved in respiration [PMID 2198251].

Reactions in order:
1. fumarate + H2O <=> (S)-malate (EC 4.2.1.2; FUMHYDR-RXN)
   enzyme: fumarase C, encoded by CCACVL1_22191, CCACVL1_30399
   follows step 9
2. (S)-malate + NAD+ <=> oxaloacetate + NADH + H+ (EC 1.1.1.37; MALATE-DEH-RXN)
   enzyme: malate dehydrogenase, encoded by CCACVL1_06145, CCACVL1_26593, CCACVL1_19165, CCACVL1_19443, CCACVL1_16220, CCACVL1_16439, CCACVL1_27544, CCACVL1_08170, CCACVL1_00286, CCACVL1_18536
3. acetyl-CoA + H2O + oxaloacetate => citrate + coenzyme A + H+ (EC 2.3.3.3, 2.3.3.16, 2.3.3.1; CITSYN-RXN)
   enzyme: citrate synthase, encoded by CCACVL1_19871, CCACVL1_11102, CCACVL1_11466
4. citrate <=> cis-aconitate + H2O (EC 4.2.1.3; ACONITATEDEHYDR-RXN)
   enzyme: aconitase, encoded by CCACVL1_07988, CCACVL1_27030, CCACVL1_11393, CCACVL1_16160
5. cis-aconitate + H2O <=> D-threo-isocitrate (EC 4.2.1.3; ACONITATEHYDR-RXN)
   enzyme: aconitase, encoded by CCACVL1_07988, CCACVL1_27030, CCACVL1_11393, CCACVL1_16160
6. NAD+ + D-threo-isocitrate => 2-oxoglutarate + NADH + CO2 (EC 1.1.1.286, 1.1.1.41; ISOCITRATE-DEHYDROGENASE-NAD+-RXN)
   enzyme: isocitrate dehydrogenase, encoded by CCACVL1_24995, CCACVL1_17804, CCACVL1_13254, CCACVL1_03648, CCACVL1_27471, CCACVL1_24554, CCACVL1_29859, CCACVL1_10626, CCACVL1_02126
7. 2-oxoglutarate + coenzyme A + NAD+ => succinyl-CoA + CO2 + NADH (EC 1.2.1.105; 2OXOGLUTARATEDEH-RXN)
   no enzyme is linked to this step in the database
8. succinyl-CoA + ADP + phosphate <=> succinate + coenzyme A + ATP (EC 6.2.1.5; SUCCCOASYN-RXN)
   enzyme: succinyl-CoA synthetase, encoded by CCACVL1_24415, CCACVL1_18042
9. an electron-transfer quinone + succinate [in] <=> an electron-transfer quinol + fumarate [in] (EC 1.3.5.1; RXN-14971; location: inner membrane (sensu Gram-negative Bacteria))
   enzyme: succinate dehydrogenase, encoded by CCACVL1_14951, CCACVL1_26789, CCACVL1_25902, CCACVL1_24936, CCACVL1_29688, CCACVL1_05645, CCACVL1_14990, CCACVL1_13969, CCACVL1_26189, CCACVL1_03771, CCACVL1_21852

Genes (41): CCACVL1_22191, CCACVL1_30399, CCACVL1_06145, CCACVL1_26593, CCACVL1_19165, CCACVL1_19443, CCACVL1_16220, CCACVL1_16439, CCACVL1_27544, CCACVL1_08170, CCACVL1_00286, CCACVL1_18536, CCACVL1_19871, COQ3, CCACVL1_11466, CCACVL1_07988, CCACVL1_27030, CCACVL1_11393, CCACVL1_16160, CCACVL1_24995, CCACVL1_17804, CCACVL1_13254, CCACVL1_03648, CCACVL1_27471, CCACVL1_24554, CCACVL1_29859, CCACVL1_10626, CCACVL1_02126, CCACVL1_24415, CCACVL1_18042, CCACVL1_14951, CCACVL1_26789, CCACVL1_25902, CCACVL1_24936, CCACVL1_29688, CCACVL1_05645, CCACVL1_14990, CCACVL1_13969, CCACVL1_26189, CCACVL1_03771, CCACVL1_21852
